UMP biosynthesis via de novo pathway in Leptospira bandrabouensis

Class: Pyrimidine metabolism. Proteins placed by automatic annotation (unreviewed entries).

Sub-pathway: (S)-dihydroorotate from bicarbonate
Step 1 of 3: carbamoyl-phosphate synthase (glutamine-hydrolyzing) (EC 6.3.5.5); glutaminase (EC 3.5.1.2). Genes: carA (EHR08_00480, A0A6H3NUW8)
  hydrogencarbonate + L-glutamine + 2 ATP + H2O = carbamoyl phosphate + L-glutamate + 2 ADP + phosphate + 2 H(+) [RHEA:18633]
  L-glutamine + H2O = L-glutamate + NH4(+) [RHEA:15889]
Step 1 of 3: carbamoyl-phosphate synthase (glutamine-hydrolyzing) (EC 6.3.5.5); carbamoyl-phosphate synthase (ammonia) (EC 6.3.4.16). Genes: carB (EHR08_16665, A0A6H3NNN1)
  hydrogencarbonate + L-glutamine + 2 ATP + H2O = carbamoyl phosphate + L-glutamate + 2 ADP + phosphate + 2 H(+) [RHEA:18633]
  hydrogencarbonate + NH4(+) + 2 ATP = carbamoyl phosphate + 2 ADP + phosphate + 2 H(+) [RHEA:18029]
Step 2 of 3: aspartate carbamoyltransferase (EC 2.1.3.2). Genes: pyrB (EHR08_19175, A0A6H3NPT6)
  carbamoyl phosphate + L-aspartate = N-carbamoyl-L-aspartate + phosphate + H(+) [RHEA:20013]

Sub-pathway: orotate from (S)-dihydroorotate (quinone route)
Step 1 of 1: dihydroorotate dehydrogenase (quinone) (EC 1.3.5.2). Genes: pyrD (EHR08_03895, A0A6H3NXI5)
  (S)-dihydroorotate + a quinone = orotate + a quinol [RHEA:30187]

Sub-pathway: UMP from orotate
Step 1 of 2: orotate phosphoribosyltransferase (EC 2.4.2.10). Genes: pyrE (EHR08_09370, A0A6H3NYU6)
  orotidine 5'-phosphate + diphosphate = orotate + 5-phospho-alpha-D-ribose 1-diphosphate [RHEA:10380]
Step 2 of 2: orotidine-5'-phosphate decarboxylase (EC 4.1.1.23). Genes: pyrF (EHR08_18205, A0A6H3NQS2)
  orotidine 5'-phosphate + H(+) = UMP + CO2 [RHEA:11596]
